Glycine, serine and threonine metabolism - Borreliella kurtenbachii
KEGG pathway bku00260
Organism: Borreliella kurtenbachii (Prokaryotes > Bacteria > Spirochaetota > Borreliella)
Genes are placed on KEGG's reference pathway by orthology. The organism may not use every step.
Only part of this genome's gene assignments is listed here.
Class: Metabolism > Amino acid metabolism

## Reactions
* Glycine <=> L-Serine. 5,10-Methylenetetrahydrofolate + Glycine + H2O <=> Tetrahydrofolate + L-Serine (R00945, EC 2.1.2.1). Catalysed by glycine hydroxymethyltransferase: glyA (QIA22_03565).
* 2-Phospho-D-glycerate <=> 3-Phospho-D-glycerate (R01518, EC 5.4.2.11). Catalysed by 2,3-bisphosphoglycerate-dependent phosphoglycerate mutase: gpmA (QIA22_03885).
